UDP-alpha-D-glucuronate biosynthesis in Georhizobium profundi

Class: Nucleotide-sugar biosynthesis. Proteins placed by automatic annotation (unreviewed entries).

Sub-pathway: UDP-alpha-D-glucuronate from UDP-alpha-D-glucose
Step 1 of 1: UDP-glucose 6-dehydrogenase (EC 1.1.1.22). Genes: D5400_06225 (A0A3Q8XRJ4)
  UDP-alpha-D-glucose + 2 NAD(+) + H2O = UDP-alpha-D-glucuronate + 2 NADH + 3 H(+) [RHEA:23596]
